One subsystem of EMBL GEMs Caballeronia concitans, a genome-scale metabolic model of Caballeronia concitans: 8 reactions and 6 genes.
The model file names no subsystems; reactions are grouped by the subsystem or pathway that their identifiers have in BiGG, VMH, KEGG or MetaCyc, so a group may be only a fragment of its pathway.

1. 4 hydroxyphenylacetate 3 monooxygenase FADH2, EC 1.14.14.9
   Flavin adenine dinucleotide reduced + O2 + 4-Hydroxyphenylacetate → Flavin adenine dinucleotide oxidized + H2O + 3-4-Dihydroxyphenylacetate  (cytosol)
   Genes: WP_040049367.1

2. 3 4 dihydroxyphenylacetate 2 3 dioxygenase, EC 1.13.11.15
   O2 + 3-4-Dihydroxyphenylacetate → H+ + 2-Hydroxy-5-carboxymethylmuconate-Semialdehyde  (cytosol)

3. 4 carboxy 2 hydroxymuconate 6 semialdehyde dehydrogenase, EC 1.2.1.60
   H2O + Nicotinamide adenine dinucleotide + 2-Hydroxy-5-carboxymethylmuconate-Semialdehyde → 2 H+ + Nicotinamide adenine dinucleotide - reduced + 5-Carboxymethyl-2-hydroxymuconate  (cytosol)

4. 5 carboxymethyl 2 hydroxymuconate delta isomerase, EC 5.3.3.10
   5-Carboxymethyl-2-hydroxymuconate → 5-Carboxy-2-oxohept-3-enedioate  (cytosol)

5. 5 carboxy 2 oxohept 3 enedioate decarboxylation
   H+ + 5-Carboxy-2-oxohept-3-enedioate → CO2 + 2-Hydroxyhepta-2-4-dienedioate  (cytosol)
   Genes: WP_040049824.1 or WP_040053058.1

6. 2hh24dd hydratase
   H2O + 2-Hydroxyhepta-2-4-dienedioate → 4-Hydroxy-2-ketopimelate  (cytosol)

7. 4h2kpi Lyase, EC 4.1.2.52
   4-Hydroxy-2-ketopimelate → Pyruvate + Succinic semialdehyde  (cytosol)
   Genes: WP_040053202.1

8. 4 hydroxyphenylacetate 3 monooxygenase nadh, EC 1.14.14.9
   H+ + Nicotinamide adenine dinucleotide - reduced + O2 + 4-Hydroxyphenylacetate → H2O + Nicotinamide adenine dinucleotide + 3-4-Dihydroxyphenylacetate  (cytosol)
   Genes: WP_040049367.1 or WP_040049369.1 or WP_087128869.1

Subsystem: 4 hydroxyphenylacetate catabolism